# Peroxisome - Streptomyces dengpaensis
KEGG pathway sdx04146
Organism: Streptomyces dengpaensis (Prokaryotes > Bacteria > Actinomycetota > Streptomyces)
Derived from the reference map by orthology, which does not show that the pathway is active here.
Class: Cellular Processes > Transport and catabolism

Peroxisomes are essential organelles that play a key role in redox signalling and lipid homeostasis. They contribute to many crucial metabolic processes such as fatty acid oxidation, biosynthesis of ether lipids and free radical detoxification. The biogenesis of peroxisomes starts with the early peroxins PEX3, PEX16 and PEX19 and proceeds via several steps. The import of membrane proteins into peroxisomes needs PEX19 for recognition, targeting and insertion via docking at PEX3. Matrix proteins in the cytosol are recognized by peroxisomal targeting signals (PTS) and transported to the docking complex at the peroxisomal membrane. Peroxisomes' deficiencies lead to severe and often fatal inherited peroxisomal disorders (PD). PDs are usually classified in two groups. The first group is disorders of peroxisome biogenesis which include Zellweger syndrome, and the second group is single peroxisomal enzyme deficiencies.

Genes:
* C4B68_04985: CoA transferase [K01796; EC 5.1.99.4]
* C4B68_02780: long-chain fatty acid--CoA ligase [K01897; EC 6.2.1.3]
* C4B68_06240: long-chain fatty acid--CoA ligase [K01897; EC 6.2.1.3]
* C4B68_17020: long-chain fatty acid--CoA ligase [K01897; EC 6.2.1.3]
* C4B68_25995: long-chain fatty acid--CoA ligase [K01897; EC 6.2.1.3]
* C4B68_26985: long-chain fatty acid--CoA ligase [K01897; EC 6.2.1.3]
* C4B68_29505: long-chain fatty acid--CoA ligase [K01897; EC 6.2.1.3]
* C4B68_32115: acyl-CoA synthetase [K01897; EC 6.2.1.3]
* C4B68_37000: acyl-CoA synthetase [K01897; EC 6.2.1.3]
* C4B68_38105: long-chain fatty acid--CoA ligase [K01897; EC 6.2.1.3]
* C4B68_32765: choline/carnitine O-acyltransferase [K00624; EC 2.3.1.7]
* C4B68_03370: FAD-binding oxidoreductase [K00803; EC 2.5.1.26]
* C4B68_11890: FAD-binding oxidoreductase [K00803; EC 2.5.1.26]
* C4B68_11910: HAD-IB family hydrolase [K13356; EC 1.2.1.84]
* C4B68_25870: FAD-binding oxidoreductase [K00273; EC 1.4.3.3]
* C4B68_04285: NADP-dependent isocitrate dehydrogenase [K00031; EC 1.1.1.42]
* C4B68_25765: hydroxymethylglutaryl-CoA lyase [K01640; EC 4.1.3.4]
* C4B68_13515: catalase [K03781; EC 1.11.1.6]
